Phenylacetate degradation in Caldanaerovirga acetigignens

Class: Aromatic compound metabolism. Proteins placed by automatic annotation (unreviewed entries).

Member: phenylacetate--CoA ligase (EC 6.2.1.30). Genes: SAMN05660826_00695 (A0A1M7HL65), SAMN05660826_00697 (A0A1M7HL87)
  2-phenylacetate + ATP + CoA = phenylacetyl-CoA + AMP + diphosphate [RHEA:20956]
